D-glucarate degradation in Shimazuella alba

Class: Carbohydrate acid metabolism. Proteins placed by automatic annotation (unreviewed entries).

Sub-pathway: 2,5-dioxopentanoate from D-glucarate
Step 2 of 2: 5-dehydro-4-deoxyglucarate dehydratase (EC 4.2.1.41). Genes: kdgD (GSM42_16135, A0A6I4W355)
  5-dehydro-4-deoxy-D-glucarate + H(+) = 2,5-dioxopentanoate + CO2 + H2O [RHEA:24608]
